# Phytohormone action > signalling peptides > CRP (cysteine-rich-peptide) category > EPF/EPFL-peptide activity

Organism: Oryza sativa Kitaake
Source: MapMan bin assignment (PLAZA 5.0)

Phytohormone action > signalling peptides > CRP (cysteine-rich-peptide) category > EPF/EPFL-peptide activity > EPF/EPFL-precursor polypeptide (13):
- OsKitaake03g285600
- OsKitaake05g205600
- OsKitaake08g191800
- OsKitaake08g219600
- OsKitaake04g278700
- OsKitaake03g322500
- OsKitaake02g339200
- OsKitaake11g177300
- OsKitaake01g383400
- OsKitaake04g153500
- OsKitaake01g445600
- OsKitaake03g048033
- OsKitaake07g023900

Phytohormone action > signalling peptides > CRP (cysteine-rich-peptide) category > EPF/EPFL-peptide activity > ERF-peptide receptor (ER) (3):
- OsKitaake02g354300
- OsKitaake06g019700
- OsKitaake06g072500

Phytohormone action > signalling peptides > CRP (cysteine-rich-peptide) category > EPF/EPFL-peptide activity > EPF-peptide receptor (TMM) (1):
OsKitaake01g247400

Identifier: 11.10.2.3
Parent bin: Phytohormone action > signalling peptides > CRP (cysteine-rich-peptide) category
Child terms with annotated genes: Phytohormone action > signalling peptides > CRP (cysteine-rich-peptide) category > EPF/EPFL-peptide activity > EPF/EPFL-precursor polypeptide (13); Phytohormone action > signalling peptides > CRP (cysteine-rich-peptide) category > EPF/EPFL-peptide activity > ERF-peptide receptor (ER) (3); Phytohormone action > signalling peptides > CRP (cysteine-rich-peptide) category > EPF/EPFL-peptide activity > EPF-peptide receptor (TMM) (1)
